Phosphatidylethanolamine biosynthesis in Pneumocystis jirovecii RU7

Class: Phospholipid metabolism. Proteins placed by automatic annotation (unreviewed entries).

Sub-pathway: phosphatidylethanolamine from CDP-diacylglycerol
Step 1 of 2: CDP-diacylglycerol--serine O-phosphatidyltransferase (EC 2.7.8.8). Genes: T551_02929 (A0A0W4ZHW8)
  a CDP-1,2-diacyl-sn-glycerol + L-serine = a 1,2-diacyl-sn-glycero-3-phospho-L-serine + CMP + H(+) [RHEA:16913]
Step 2 of 2: phosphatidylserine decarboxylase (EC 4.1.1.65). Genes: PSD1 (T551_00982, A0A0W4ZTL6)
  a 1,2-diacyl-sn-glycero-3-phospho-L-serine + H(+) = a 1,2-diacyl-sn-glycero-3-phosphoethanolamine + CO2 [RHEA:20828]
